Pathway: Lipoic acid metabolism - Roseitalea porphyridii
KEGG pathway rpod00785
Organism: Roseitalea porphyridii (Prokaryotes > Bacteria > Alphaproteobacteria > Roseitalea)
The steps and any description are KEGG's general ones. This genome's genes are matched to them by orthology.
Class: Metabolism > Metabolism of cofactors and vitamins

## Pyruvate oxidation, pyruvate => acetyl-CoA (module M00307, complete in this genome)
Step 1: Pyruvate + Thiamin diphosphate => 2-(alpha-Hydroxyethyl)thiamine diphosphate. Pyruvate + Thiamin diphosphate <=> 2-(alpha-Hydroxyethyl)thiamine diphosphate + CO2 (R00014, EC 1.2.4.1). Catalysed by pyruvate dehydrogenase E1 component subunit alpha: pdhA (E0E05_08850); pyruvate dehydrogenase E1 component subunit beta: E0E05_08855.
Step 2: 2-(alpha-Hydroxyethyl)thiamine diphosphate + Enzyme N6-(lipoyl)lysine <=> [Dihydrolipoyllysine-residue acetyltransferase] S-acetyldihydrolipoyllysine + Thiamin diphosphate (R03270, EC 1.2.4.1). Catalysed by pyruvate dehydrogenase E1 component subunit alpha: pdhA; pyruvate dehydrogenase E1 component subunit beta: E0E05_08855.
Step 3: [Dihydrolipoyllysine-residue acetyltransferase] S-acetyldihydrolipoyllysine => Acetyl-CoA + Enzyme N6-(dihydrolipoyl)lysine. Acetyl-CoA + Enzyme N6-(dihydrolipoyl)lysine <=> CoA + [Dihydrolipoyllysine-residue acetyltransferase] S-acetyldihydrolipoyllysine (R02569, EC 2.3.1.12). Catalysed by pyruvate dehydrogenase E2 component (dihydrolipoyllysine-residue acetyltransferase): E0E05_08865, E0E05_16365.
  Alternative to steps 1-3: Pyruvate => Acetyl-CoA. Pyruvate + CoA + NAD+ <=> Acetyl-CoA + CO2 + NADH + H+ (R00209, EC 1.2.1.104). Catalysed by pyruvate dehydrogenase E1 component subunit alpha: pdhA; pyruvate dehydrogenase E1 component subunit beta: E0E05_08855; dihydrolipoyl dehydrogenase: lpdA (E0E05_04360), E0E05_00320, lpdA (E0E05_08885); pyruvate dehydrogenase E2 component (dihydrolipoyllysine-residue acetyltransferase): E0E05_08865, E0E05_16365.
Step 4: Enzyme N6-(dihydrolipoyl)lysine <=> Enzyme N6-(lipoyl)lysine. Enzyme N6-(dihydrolipoyl)lysine + NAD+ <=> Enzyme N6-(lipoyl)lysine + NADH + H+ (R07618, EC 1.8.1.4). Catalysed by dihydrolipoyl dehydrogenase: lpdA, E0E05_00320.

## Lipoic acid biosynthesis, plants and bacteria, octanoyl-ACP => dihydrolipoyl-E2/H (module M00881, complete in this genome)
Step 1: Octanoyl-[acp] => [Lipoyl-carrier protein E2]-N6-octanoyl-L-lysine. Octanoyl-[acp] + Lipoyl-carrier protein E2 <=> [Lipoyl-carrier protein E2]-N6-octanoyl-L-lysine + Acyl-carrier protein (R12427, EC 2.3.1.181). Catalysed by lipoyl(octanoyl) transferase: lipB (E0E05_10050).
Step 2: [Lipoyl-carrier protein E2]-N6-octanoyl-L-lysine => Enzyme N6-(dihydrolipoyl)lysine. [Lipoyl-carrier protein E2]-N6-octanoyl-L-lysine + [Fe-S] cluster scaffold protein carrying a [4Fe-4S]2+ cluster + 2 S-Adenosyl-L-methionine + 2 Reduced [2Fe-2S] ferredoxin + 8 H+ <=> Enzyme N6-(dihydrolipoyl)lysine + [Fe-S] cluster scaffold protein + 2 Hydrogen sulfide + 4 Fe2+ + 2 L-Methionine + 2 5'-Deoxyadenosine + 2 Oxidized [2Fe-2S] ferredoxin (R12423, EC 2.8.1.8). Catalysed by lipoyl synthase: lipA (E0E05_08900).
Step 3: From the substrate of step 1: Octanoyl-[acp] => [Glycine cleavage system H]-N6-octanoyl-L-lysine. Octanoyl-[acp] + Glycine cleavage system H <=> [Glycine cleavage system H]-N6-octanoyl-L-lysine + Acyl-carrier protein (R12428, EC 2.3.1.181). Catalysed by lipoyl(octanoyl) transferase: lipB.
Step 4: [Glycine cleavage system H]-N6-octanoyl-L-lysine => Dihydrolipoylprotein. [Glycine cleavage system H]-N6-octanoyl-L-lysine + [Fe-S] cluster scaffold protein carrying a [4Fe-4S]2+ cluster + 2 S-Adenosyl-L-methionine + 2 Reduced [2Fe-2S] ferredoxin + 8 H+ <=> Dihydrolipoylprotein + [Fe-S] cluster scaffold protein + 2 Hydrogen sulfide + 4 Fe2+ + 2 L-Methionine + 2 5'-Deoxyadenosine + 2 Oxidized [2Fe-2S] ferredoxin (R12424, EC 2.8.1.8). Catalysed by lipoyl synthase: lipA.

## Glycine cleavage system (module M00621, complete in this genome)
Step 1: Glycine + Lipoylprotein <=> [Protein]-S8-aminomethyldihydrolipoyllysine + CO2 (R03425, EC 1.4.4.2). Catalysed by glycine cleavage system P protein (glycine dehydrogenase): gcvP (E0E05_11025).
Step 2: [Protein]-S8-aminomethyldihydrolipoyllysine + Tetrahydrofolate <=> Dihydrolipoylprotein + 5,10-Methylenetetrahydrofolate + Ammonia (R04125, EC 2.1.2.10). Catalysed by glycine cleavage system T protein (aminomethyltransferase): gcvT (E0E05_11015).
Step 3: Dihydrolipoylprotein <=> Lipoylprotein. Dihydrolipoylprotein + NAD+ <=> Lipoylprotein + NADH + H+ (R03815, EC 1.8.1.4). Catalysed by dihydrolipoyl dehydrogenase: lpdA, E0E05_00320.
Step 4: From the substrate of step 2: Glycine + Tetrahydrofolate => Ammonia + 5,10-Methylenetetrahydrofolate. Glycine + Tetrahydrofolate + NAD+ <=> 5,10-Methylenetetrahydrofolate + Ammonia + CO2 + NADH + H+ (R01221, EC 1.4.1.27). Catalysed by glycine cleavage system P protein (glycine dehydrogenase): gcvP; dihydrolipoyl dehydrogenase: lpdA, E0E05_00320; glycine cleavage system T protein (aminomethyltransferase): gcvT; glycine cleavage system H protein: gcvH (E0E05_11020).

## Further reactions
  Links Enzyme N6-(dihydrolipoyl)lysine + 2-Methylpropanoyl-CoA and [Dihydrolipoyllysine-residue (2-methylpropanoyl)transferase] S-(2-methylpropanoyl)dihydrolipoyllysine. 2-Methylpropanoyl-CoA + Enzyme N6-(dihydrolipoyl)lysine <=> CoA + [Dihydrolipoyllysine-residue (2-methylpropanoyl)transferase] S-(2-methylpropanoyl)dihydrolipoyllysine (R02662, EC 2.3.1.168). Catalysed by 2-oxoisovalerate dehydrogenase E2 component (dihydrolipoyl transacylase): E0E05_04355.
  Links Enzyme N6-(dihydrolipoyl)lysine + (S)-2-Methylbutanoyl-CoA and [Dihydrolipoyllysine-residue (2-methylpropanoyl)transferase] S-(2-methylbutanoyl)dihydrolipoyllysine. (S)-2-Methylbutanoyl-CoA + Enzyme N6-(dihydrolipoyl)lysine <=> CoA + [Dihydrolipoyllysine-residue (2-methylpropanoyl)transferase] S-(2-methylbutanoyl)dihydrolipoyllysine (R03174, EC 2.3.1.168). Catalysed by 2-oxoisovalerate dehydrogenase E2 component (dihydrolipoyl transacylase): E0E05_04355.
  Links Enzyme N6-(dihydrolipoyl)lysine + 3-Methylbutanoyl-CoA and [Dihydrolipoyllysine-residue (2-methylpropanoyl)transferase] S-(3-methylbutanoyl)dihydrolipoyllysine. 3-Methylbutanoyl-CoA + Enzyme N6-(dihydrolipoyl)lysine <=> CoA + [Dihydrolipoyllysine-residue (2-methylpropanoyl)transferase] S-(3-methylbutanoyl)dihydrolipoyllysine (R04097, EC 2.3.1.168). Catalysed by 2-oxoisovalerate dehydrogenase E2 component (dihydrolipoyl transacylase): E0E05_04355.
  2-Oxoglutarate + Thiamin diphosphate => 3-Carboxy-1-hydroxypropyl-ThPP. 2-Oxoglutarate + Thiamin diphosphate <=> 3-Carboxy-1-hydroxypropyl-ThPP + CO2 (R00621, EC 1.2.4.2). Catalysed by 2-oxoglutarate dehydrogenase E1 component: E0E05_00300.
  3-Carboxy-1-hydroxypropyl-ThPP + Enzyme N6-(lipoyl)lysine <=> [Dihydrolipoyllysine-residue succinyltransferase] S-succinyldihydrolipoyllysine + Thiamin diphosphate (R03316, EC 1.2.4.2). Catalysed by 2-oxoglutarate dehydrogenase E1 component: E0E05_00300.
  Links Thiamin diphosphate + 3-Methyl-2-oxobutanoic acid and 2-Methyl-1-hydroxypropyl-ThPP. 3-Methyl-2-oxobutanoic acid + Thiamin diphosphate <=> 2-Methyl-1-hydroxypropyl-ThPP + CO2 (R07599, EC 1.2.4.4). Catalysed by 2-oxoisovalerate dehydrogenase E1 component subunit alpha: E0E05_04345; 2-oxoisovalerate dehydrogenase E1 component subunit beta: E0E05_04350; 2-oxoisovalerate dehydrogenase E1 component: pdhA (E0E05_16370).
  Links 2-Methyl-1-hydroxypropyl-ThPP + Enzyme N6-(lipoyl)lysine and Thiamin diphosphate + [Dihydrolipoyllysine-residue (2-methylpropanoyl)transferase] S-(2-methylpropanoyl)dihydrolipoyllysine. 2-Methyl-1-hydroxypropyl-ThPP + Enzyme N6-(lipoyl)lysine <=> [Dihydrolipoyllysine-residue (2-methylpropanoyl)transferase] S-(2-methylpropanoyl)dihydrolipoyllysine + Thiamin diphosphate (R07600, EC 1.2.4.4). Catalysed by 2-oxoisovalerate dehydrogenase E1 component subunit alpha: E0E05_04345; 2-oxoisovalerate dehydrogenase E1 component subunit beta: E0E05_04350; 2-oxoisovalerate dehydrogenase E1 component: pdhA.
  Links Thiamin diphosphate + 4-Methyl-2-oxopentanoate and 3-Methyl-1-hydroxybutyl-ThPP. 4-Methyl-2-oxopentanoate + Thiamin diphosphate <=> 3-Methyl-1-hydroxybutyl-ThPP + CO2 (R07601, EC 1.2.4.4). Catalysed by 2-oxoisovalerate dehydrogenase E1 component subunit alpha: E0E05_04345; 2-oxoisovalerate dehydrogenase E1 component subunit beta: E0E05_04350; 2-oxoisovalerate dehydrogenase E1 component: pdhA.
  Links 3-Methyl-1-hydroxybutyl-ThPP + Enzyme N6-(lipoyl)lysine and Thiamin diphosphate + [Dihydrolipoyllysine-residue (2-methylpropanoyl)transferase] S-(3-methylbutanoyl)dihydrolipoyllysine. 3-Methyl-1-hydroxybutyl-ThPP + Enzyme N6-(lipoyl)lysine <=> [Dihydrolipoyllysine-residue (2-methylpropanoyl)transferase] S-(3-methylbutanoyl)dihydrolipoyllysine + Thiamin diphosphate (R07602, EC 1.2.4.4). Catalysed by 2-oxoisovalerate dehydrogenase E1 component subunit alpha: E0E05_04345; 2-oxoisovalerate dehydrogenase E1 component subunit beta: E0E05_04350; 2-oxoisovalerate dehydrogenase E1 component: pdhA.
  Links Thiamin diphosphate + (S)-3-Methyl-2-oxopentanoic acid and 2-Methyl-1-hydroxybutyl-ThPP. (S)-3-Methyl-2-oxopentanoic acid + Thiamin diphosphate <=> 2-Methyl-1-hydroxybutyl-ThPP + CO2 (R07603, EC 1.2.4.4). Catalysed by 2-oxoisovalerate dehydrogenase E1 component subunit alpha: E0E05_04345; 2-oxoisovalerate dehydrogenase E1 component subunit beta: E0E05_04350; 2-oxoisovalerate dehydrogenase E1 component: pdhA.
  Links 2-Methyl-1-hydroxybutyl-ThPP + Enzyme N6-(lipoyl)lysine and Thiamin diphosphate + [Dihydrolipoyllysine-residue (2-methylpropanoyl)transferase] S-(2-methylbutanoyl)dihydrolipoyllysine. 2-Methyl-1-hydroxybutyl-ThPP + Enzyme N6-(lipoyl)lysine <=> [Dihydrolipoyllysine-residue (2-methylpropanoyl)transferase] S-(2-methylbutanoyl)dihydrolipoyllysine + Thiamin diphosphate (R07604, EC 1.2.4.4). Catalysed by 2-oxoisovalerate dehydrogenase E1 component subunit alpha: E0E05_04345; 2-oxoisovalerate dehydrogenase E1 component subunit beta: E0E05_04350; 2-oxoisovalerate dehydrogenase E1 component: pdhA.
  [Dihydrolipoyllysine-residue succinyltransferase] S-glutaryldihydrolipoyllysine => Enzyme N6-(dihydrolipoyl)lysine + Glutaryl-CoA. Glutaryl-CoA + Enzyme N6-(dihydrolipoyl)lysine <=> CoA + [Dihydrolipoyllysine-residue succinyltransferase] S-glutaryldihydrolipoyllysine (R02571, EC 2.3.1.61). Catalysed by 2-oxoglutarate dehydrogenase E2 component (dihydrolipoamide succinyltransferase): odhB (E0E05_00305).
  [Dihydrolipoyllysine-residue succinyltransferase] S-succinyldihydrolipoyllysine => Succinyl-CoA + Enzyme N6-(dihydrolipoyl)lysine. Succinyl-CoA + Enzyme N6-(dihydrolipoyl)lysine <=> CoA + [Dihydrolipoyllysine-residue succinyltransferase] S-succinyldihydrolipoyllysine (R02570, EC 2.3.1.61). Catalysed by 2-oxoglutarate dehydrogenase E2 component (dihydrolipoamide succinyltransferase): odhB.

## Modules complete in this genome
  Glycine cleavage system (M00621)
  Pyruvate oxidation, pyruvate => acetyl-CoA (M00307)
  Lipoic acid biosynthesis, plants and bacteria, octanoyl-ACP => dihydrolipoyl-E2/H (M00881)
